Propanoate metabolism - Pseudoliparis swirei (Mariana hadal snailfish)
KEGG pathway pswi00640
Organism: Pseudoliparis swirei (Mariana hadal snailfish) (Eukaryotes > Animals > Fishes > other Teleostei)
Genes are placed on KEGG's reference pathway by orthology. The organism may not use every step.
Class: Metabolism > Carbohydrate metabolism

[Propanoyl-CoA metabolism, propanoyl-CoA => succinyl-CoA (module M00741, complete in this genome)]
Step 1: Propanoyl-CoA => (S)-Methylmalonyl-CoA. ATP + Propanoyl-CoA + HCO3- <=> ADP + Orthophosphate + (S)-Methylmalonyl-CoA (R01859, EC 6.4.1.3). Catalysed by propionyl-CoA carboxylase alpha subunit: pcca (130206767); propionyl-CoA carboxylase beta subunit: pccb (130201049).
Step 2: (S)-Methylmalonyl-CoA <=> (R)-Methylmalonyl-CoA. (R)-Methylmalonyl-CoA <=> (S)-Methylmalonyl-CoA (R02765, EC 5.1.99.1). Catalysed by methylmalonyl-CoA/ethylmalonyl-CoA epimerase: mcee (130192836).
Step 3: (R)-Methylmalonyl-CoA <=> Succinyl-CoA (R00833, EC 5.4.99.2). Catalysed by methylmalonyl-CoA mutase: mmut (130202508).

[Malonate semialdehyde pathway, propanoyl-CoA => acetyl-CoA (module M00013, partly present)]
Step 1: Propanoyl-CoA <=> Propenoyl-CoA. Electron-transferring flavoprotein + Propanoyl-CoA <=> Reduced electron-transferring flavoprotein + Propenoyl-CoA (R04432, EC 1.3.8.1). Catalysed by butyryl-CoA dehydrogenase: acads (130205532). Alternatively: Propanoyl-CoA + Oxygen <=> Propenoyl-CoA + Hydrogen peroxide (R12356, EC 1.3.3.6). Catalysed by acyl-CoA oxidase: acox1 (130189994), acox3 (130211705).
Step 2: Propenoyl-CoA <=> 3-Hydroxypropionyl-CoA. 3-Hydroxypropionyl-CoA <=> Propenoyl-CoA + H2O (R03045, EC 4.2.1.17). Catalysed by enoyl-CoA hydratase: echs1 (130207113); enoyl-CoA hydratase / 3-hydroxyacyl-CoA dehydrogenase / 3,2-trans-enoyl-CoA isomerase: ehhadh (130203448); enoyl-CoA hydratase / long-chain 3-hydroxyacyl-CoA dehydrogenase: hadhab (130201092).
Step 3: 3-Hydroxypropionyl-CoA => 3-Hydroxypropanoate. 3-Hydroxypropanoate + CoA <=> 3-Hydroxypropionyl-CoA + H2O (R03158, EC 3.1.2.4). Catalysed by 3-hydroxyisobutyryl-CoA hydrolase: hibch (130208767).
Step 4: 3-Hydroxypropanoate <=> 3-Oxopropanoate. Reaction R01608. No gene is listed for this step.
Step 5: 3-Oxopropanoate => Acetyl-CoA. 3-Oxopropanoate + CoA + NAD+ <=> Acetyl-CoA + CO2 + NADH + H+ (R00705, EC 1.2.1.18, 1.2.1.27). Catalysed by malonate-semialdehyde dehydrogenase (acetylating) / methylmalonate-semialdehyde dehydrogenase: aldh6a1 (130202860). Alternatively: 3-Oxopropanoate + CoA + NADP+ <=> Acetyl-CoA + CO2 + NADPH + H+ (R00706, EC 1.2.1.18). Catalysed by malonate-semialdehyde dehydrogenase (acetylating) / methylmalonate-semialdehyde dehydrogenase: aldh6a1.

[Further reactions]
- Propanoyl-CoA <=> Propionyladenylate. Propionyladenylate + CoA <=> AMP + Propanoyl-CoA (R00926, EC 6.2.1.1, 6.2.1.17). Catalysed by acetyl-CoA synthetase: acss2l (130197784), acss2 (130199347), acss1 (130202479); propionyl-CoA synthetase: acss3 (130200826).
- Propionyladenylate <=> Propanoate. ATP + Propanoate <=> Diphosphate + Propionyladenylate (R01354, EC 6.2.1.1, 6.2.1.17). Catalysed by acetyl-CoA synthetase: acss2l, acss2, acss1; propionyl-CoA synthetase: acss3.
- Thiamin diphosphate + 2-Oxobutanoate => 2-(alpha-Hydroxypropyl)thiamine diphosphate. 2-Oxobutanoate + Thiamin diphosphate <=> 2-(alpha-Hydroxypropyl)thiamine diphosphate + CO2 (R10996, EC 1.2.4.4). Catalysed by 2-oxoisovalerate dehydrogenase E1 component subunit alpha: bckdha (130211177); 2-oxoisovalerate dehydrogenase E1 component subunit beta: bckdhb (130212540).
- 2-(alpha-Hydroxypropyl)thiamine diphosphate + Enzyme N6-(lipoyl)lysine <=> Enzyme N6-(S-propyldihydrolipoyl)lysine + Thiamin diphosphate (R10997, EC 1.2.4.4). Catalysed by 2-oxoisovalerate dehydrogenase E1 component subunit alpha: bckdha; 2-oxoisovalerate dehydrogenase E1 component subunit beta: bckdhb.
- Enzyme N6-(S-propyldihydrolipoyl)lysine => Enzyme N6-(dihydrolipoyl)lysine + Propanoyl-CoA. Propanoyl-CoA + Enzyme N6-(dihydrolipoyl)lysine <=> CoA + Enzyme N6-(S-propyldihydrolipoyl)lysine (R10998, EC 2.3.1.168). Catalysed by 2-oxoisovalerate dehydrogenase E2 component (dihydrolipoyl transacylase): dbt (130193540).
- Enzyme N6-(dihydrolipoyl)lysine => Enzyme N6-(lipoyl)lysine. Enzyme N6-(dihydrolipoyl)lysine + NAD+ <=> Enzyme N6-(lipoyl)lysine + NADH + H+ (R07618, EC 1.8.1.4). Catalysed by dihydrolipoyl dehydrogenase: dldh (130195269).
- beta-Alanine <=> 3-Oxopropanoate. beta-Alanine + 2-Oxoglutarate <=> 3-Oxopropanoate + L-Glutamate (R00908, EC 2.6.1.19). Catalysed by 4-aminobutyrate aminotransferase / (S)-3-amino-2-methylpropionate transaminase: abat (130188325).
- Acetyl-CoA => Malonyl-CoA. ATP + Acetyl-CoA + HCO3- <=> ADP + Orthophosphate + Malonyl-CoA (R00742, EC 6.4.1.2). Catalysed by acetyl-CoA carboxylase / biotin carboxylase 2: acacb (130197443); acetyl-CoA carboxylase / biotin carboxylase 1: acaca (130209883).
- Malonyl-CoA => Acetyl-CoA. Malonyl-CoA <=> Acetyl-CoA + CO2 (R00233, EC 4.1.1.9). Catalysed by malonyl-CoA decarboxylase: mlycd (130195948).
- (S)-Methylmalonyl-CoA => Propanoyl-CoA. (S)-Methylmalonyl-CoA <=> Propanoyl-CoA + CO2 (R00923, EC 4.1.1.-). Catalysed by ethylmalonyl-CoA/methylmalonyl-CoA decarboxylase: echdc1 (130191626).
- (S)-Methylmalonate semialdehyde => Propanoyl-CoA. (S)-Methylmalonate semialdehyde + CoA + NAD+ <=> Propanoyl-CoA + CO2 + NADH + H+ (R00935, EC 1.2.1.27). Catalysed by malonate-semialdehyde dehydrogenase (acetylating) / methylmalonate-semialdehyde dehydrogenase: aldh6a1.
- Succinate <=> Succinyl-CoA. GTP + Succinate + CoA <=> GDP + Orthophosphate + Succinyl-CoA (R00432, EC 6.2.1.4). Catalysed by succinyl-CoA synthetase alpha subunit: suclg1 (130190687); succinyl-CoA synthetase beta subunit: sucla2 (130204954), suclg2 (130208792).
- 2-Hydroxybutanoic acid <=> 2-Oxobutanoate. 2-Hydroxybutanoic acid + NAD+ <=> 2-Oxobutanoate + NADH + H+ (R01000, EC 1.1.1.27). Catalysed by L-lactate dehydrogenase: ldhbb (130195392), 130195889, ldhba (130200342).

[Modules complete in this genome]
- Propanoyl-CoA metabolism, propanoyl-CoA => succinyl-CoA (M00741)
